FoF1-type ATP synthase in Mycoavidus cysteinexigens B1EB

Genome GCF_003966915.1 (Betaproteobacteria); 9 of 12 orthologous groups present.

- AtpA, FoF1-type ATP synthase, alpha subunit (COG0056; EC 7.1.2.2): MCB1EB_RS00175 (WP_026921732.1, 512 aa)
- AtpD, FoF1-type ATP synthase, beta subunit (COG0055; EC 7.1.2.2): MCB1EB_RS00185 (WP_045363890.1, 463 aa)
- AtpG, FoF1-type ATP synthase, gamma subunit (COG0224; EC 7.1.2.2): MCB1EB_RS00180 (WP_045363893.1, 302 aa)
- AtpH, FoF1-type ATP synthase, delta subunit (COG0712; EC 7.1.2.2): MCB1EB_RS00170 (WP_045363896.1, 180 aa)
- AtpC, FoF1-type ATP synthase, epsilon subunit (COG0355; EC 7.1.2.2): MCB1EB_RS00190 (WP_045363887.1, 139 aa)
- AtpB, FoF1-type ATP synthase, membrane subunit a (COG0356; EC 7.1.2.2): MCB1EB_RS00155 (WP_026921728.1, 283 aa)
- AtpF, FoF1-type ATP synthase, membrane subunit b or b' (COG0711; EC 7.1.2.2): MCB1EB_RS00165 (WP_045363899.1, 156 aa)
- AtpE, FoF1-type ATP synthase, membrane subunit c/Archaeal/vacuolar-type H+-ATPase, subunit K (COG0636; EC 7.1.2.2): MCB1EB_RS00160 (WP_026921729.1, 90 aa)
- AtpI, FoF1-type ATP synthase accessory protein AtpI (COG3312; EC 7.1.2.2): MCB1EB_RS00150 (WP_045363902.1, 116 aa)
Not found in this genome: AtpZ (COG5336), Atp1 (COG5756), AtpR (COG5757)
